EMBL GEMs Roseobacter litoralis Och 149: 4 hydroxyphenylacetate catabolism
Organism: Roseobacter litoralis Och 149
6 reactions and 4 genes.
The model file names no subsystems; reactions are grouped by the subsystem or pathway that their identifiers have in BiGG, VMH, KEGG or MetaCyc, so a group may be only a fragment of its pathway.

reaction | equation | compartment | EC | gene rule | PMID
4HOXPACMOF: 4 hydroxyphenylacetate 3 monooxygenase FADH2 | FADH2 + O2 + 4-Hydroxyphenylacetate => FAD + H2O + 3-4-Dihydroxyphenylacetate | cytosol | 1.14.14.9 | WP_013960819.1 | -
DHPDO: 3 4 dihydroxyphenylacetate 2 3 dioxygenase | O2 + 3-4-Dihydroxyphenylacetate => H+ + 2-Hydroxy-5-carboxymethylmuconate-Semialdehyde | cytosol | 1.13.11.15 | - | -
HPA3MO: 4 hydroxyphenylacetate 3 monooxygenase nadh | H+ + NADH + O2 + 4-Hydroxyphenylacetate => H2O + NAD+ + 3-4-Dihydroxyphenylacetate | cytosol | 1.14.14.9 | WP_013960819.1 or WP_013960821.1 | -
OPTCCL: 5 carboxy 2 oxohept 3 enedioate decarboxylation | H+ + 5-Carboxy-2-oxohept-3-enedioate => CO2 + 2-Hydroxyhepta-2-4-dienedioate | cytosol | - | WP_013963641.1 | -
2HH24DDH: 2hh24dd hydratase | H2O + 2-Hydroxyhepta-2-4-dienedioate => 4-Hydroxy-2-ketopimelate | cytosol | - | - | -
4H2KPILY: 4h2kpi Lyase | 4-Hydroxy-2-ketopimelate => Pyruvate + Succinic semialdehyde | cytosol | 4.1.2.52 | WP_013964057.1 | -

Genes: WP_013964057.1, WP_013960819.1, WP_013960821.1, WP_013963641.1